Regulon: Phvul.004G119600 targets
Species: Phaseolus vulgaris
Database: PlantRegMap
Method: promoter scan with the factor's binding motif, no further support

Genes with the motif in their promoter (341):
Phvul.001G015500, Phvul.001G027600, Phvul.001G029000, Phvul.001G039800, Phvul.001G041600, Phvul.001G048300, Phvul.001G050600, Phvul.001G059600, Phvul.001G062600, Phvul.001G087700, Phvul.001G092600, Phvul.001G109700, Phvul.001G118300, Phvul.001G120500, Phvul.001G120800, Phvul.001G121800, Phvul.001G133400, Phvul.001G133600, Phvul.001G134300, Phvul.001G134500, Phvul.001G143800, Phvul.001G152200, Phvul.001G153900, Phvul.001G163000, Phvul.001G164100,
Phvul.001G172200, Phvul.001G172300, Phvul.001G175700, Phvul.001G178200, Phvul.001G194500, Phvul.001G225300, Phvul.001G240900, Phvul.001G253400, Phvul.001G255000, Phvul.001G263800, Phvul.001G264600, Phvul.002G005100, Phvul.002G013800, Phvul.002G014700, Phvul.002G016000, Phvul.002G020400, Phvul.002G037400, Phvul.002G044400, Phvul.002G048900, Phvul.002G088500, Phvul.002G096900, Phvul.002G130100, Phvul.002G145600, Phvul.002G157500, Phvul.002G166000,
Phvul.002G168200, Phvul.002G181300, Phvul.002G184400, Phvul.002G187700, Phvul.002G188000, Phvul.002G204700, Phvul.002G207700, Phvul.002G211800, Phvul.002G231400, Phvul.002G231600, Phvul.002G232400, Phvul.002G236300, Phvul.002G244800, Phvul.002G253300, Phvul.002G261400, Phvul.002G268000, Phvul.002G269200, Phvul.002G269500, Phvul.002G282000, Phvul.002G288300, Phvul.002G291800, Phvul.002G298600, Phvul.002G310300, Phvul.002G310400, Phvul.002G316800,
Phvul.003G011000, Phvul.003G011100, Phvul.003G012100, Phvul.003G012900, Phvul.003G020000, Phvul.003G020100, Phvul.003G020800, Phvul.003G021900, Phvul.003G027900, Phvul.003G032200, Phvul.003G047200, Phvul.003G077200, Phvul.003G081200, Phvul.003G082800, Phvul.003G083500, Phvul.003G095300, Phvul.003G104400, Phvul.003G115800, Phvul.003G117300, Phvul.003G117400, Phvul.003G117600, Phvul.003G125100, Phvul.003G127100, Phvul.003G132600, Phvul.003G158700,
Phvul.003G160700, Phvul.003G183500, Phvul.003G203400, Phvul.003G204500, Phvul.003G207800, Phvul.003G215900, Phvul.003G219000, Phvul.003G227700, Phvul.003G238900, Phvul.003G260400, Phvul.003G266300, Phvul.003G277900, Phvul.003G279400, Phvul.003G285800, Phvul.003G289000, Phvul.003G289900, Phvul.003G293600, Phvul.004G000200, Phvul.004G002500, Phvul.004G009200, Phvul.004G018500, Phvul.004G020300, Phvul.004G020400, Phvul.004G024300, Phvul.004G024400,
Phvul.004G026700, Phvul.004G027200, Phvul.004G041300, Phvul.004G042500, Phvul.004G043900, Phvul.004G044100, Phvul.004G049500, Phvul.004G060100, Phvul.004G069900, Phvul.004G107700, Phvul.004G118900, Phvul.004G125600, Phvul.004G135500, Phvul.004G141400, Phvul.004G157600, Phvul.004G162600, Phvul.004G166100, Phvul.004G171600, Phvul.004G177000, Phvul.005G003800, Phvul.005G005500, Phvul.005G020400, Phvul.005G024800, Phvul.005G035400, Phvul.005G039500,
Phvul.005G054100, Phvul.005G054200, Phvul.005G067700, Phvul.005G080500, Phvul.005G082900, Phvul.005G083700, Phvul.005G086200, Phvul.005G087500, Phvul.005G103900, Phvul.005G111300, Phvul.005G116100, Phvul.005G126200, Phvul.005G126400, Phvul.005G129600, Phvul.005G130500, Phvul.005G131200, Phvul.005G139700, Phvul.005G141000, Phvul.005G142000, Phvul.005G167300, Phvul.006G001100, Phvul.006G013400, Phvul.006G028600, Phvul.006G040400, Phvul.006G043900,
Phvul.006G044600, Phvul.006G054200, Phvul.006G068200, Phvul.006G071000, Phvul.006G071300, Phvul.006G073700, Phvul.006G085600, Phvul.006G094500, Phvul.006G102300, Phvul.006G107900, Phvul.006G113400, Phvul.006G114800, Phvul.006G123500, Phvul.006G123700, Phvul.006G128700, Phvul.006G138000, Phvul.006G140600, Phvul.006G155400, Phvul.006G158600, Phvul.006G173700, Phvul.006G186600, Phvul.006G186900, Phvul.006G190000, Phvul.006G219600, Phvul.007G014100,
Phvul.007G017500, Phvul.007G042400, Phvul.007G050400, Phvul.007G052300, Phvul.007G057900, Phvul.007G075000, Phvul.007G083100, Phvul.007G085200, Phvul.007G091800, Phvul.007G091900, Phvul.007G111000, Phvul.007G114300, Phvul.007G120300, Phvul.007G122800, Phvul.007G130100, Phvul.007G133700, Phvul.007G140500, Phvul.007G146500, Phvul.007G149400, Phvul.007G162200, Phvul.007G162500, Phvul.007G166600, Phvul.007G174500, Phvul.007G192400, Phvul.007G207500,
Phvul.007G214200, Phvul.007G215400, Phvul.007G216900, Phvul.007G217600, Phvul.007G217800, Phvul.007G220400, Phvul.007G221900, Phvul.007G238200, Phvul.007G238300, Phvul.007G245600, Phvul.007G249700, Phvul.007G250700, Phvul.007G254200, Phvul.007G261800, Phvul.008G002800, Phvul.008G003700, Phvul.008G026500, Phvul.008G048400, Phvul.008G055900, Phvul.008G070000, Phvul.008G091500, Phvul.008G095600, Phvul.008G113700, Phvul.008G129200, Phvul.008G134700,
Phvul.008G145300, Phvul.008G152100, Phvul.008G181600, Phvul.008G186500, Phvul.008G217700, Phvul.008G218400, Phvul.008G228100, Phvul.008G232800, Phvul.008G236900, Phvul.008G241200, Phvul.008G252400, Phvul.008G276600, Phvul.008G286000, Phvul.008G287600, Phvul.008G290200, Phvul.009G018200, Phvul.009G024700, Phvul.009G026300, Phvul.009G029800, Phvul.009G031600, Phvul.009G035200, Phvul.009G039600, Phvul.009G048900, Phvul.009G052900, Phvul.009G078700,
Phvul.009G079400, Phvul.009G091900, Phvul.009G094300, Phvul.009G094400, Phvul.009G094500, Phvul.009G097000, Phvul.009G102200, Phvul.009G123000, Phvul.009G125100, Phvul.009G125600, Phvul.009G140000, Phvul.009G145100, Phvul.009G150900, Phvul.009G183900, Phvul.009G187200, Phvul.009G194800, Phvul.009G202000, Phvul.009G206400, Phvul.009G215100, Phvul.009G242800, Phvul.009G262400, Phvul.010G006000, Phvul.010G010200, Phvul.010G014100, Phvul.010G036500,
Phvul.010G040900, Phvul.010G043500, Phvul.010G053000, Phvul.010G054400, Phvul.010G081600, Phvul.010G120600, Phvul.010G155600, Phvul.010G162900, Phvul.010G163000, Phvul.011G006800, Phvul.011G016200, Phvul.011G016400, Phvul.011G043200, Phvul.011G063000, Phvul.011G066100, Phvul.011G073700, Phvul.011G079600, Phvul.011G086900, Phvul.011G087200, Phvul.011G098100, Phvul.011G100000, Phvul.011G103200, Phvul.011G108700, Phvul.011G110500, Phvul.011G119200,
Phvul.011G125300, Phvul.011G127600, Phvul.011G131200, Phvul.011G132000, Phvul.011G133600, Phvul.011G135800, Phvul.011G141900, Phvul.011G154400, Phvul.011G157200, Phvul.011G161500, Phvul.011G169000, Phvul.011G171700, Phvul.011G189400, Phvul.011G190200, Phvul.011G208300, Phvul.011G211000
